Organism: Thermovenabulum gondwanense. Proteins placed by automatic annotation (unreviewed entries).

Sub-pathway: (R)-pantoate from 3-methyl-2-oxobutanoate
Step 1 of 2: 3-methyl-2-oxobutanoate hydroxymethyltransferase (EC 2.1.2.11). Genes: panB (ATZ99_22740, A0A161Q976)
  (6R)-5,10-methylene-5,6,7,8-tetrahydrofolate + 3-methyl-2-oxobutanoate + H2O = 2-dehydropantoate + (6S)-5,6,7,8-tetrahydrofolate [RHEA:11824]
Step 2 of 2: 2-dehydropantoate 2-reductase (EC 1.1.1.169). Genes: panE_2 (ATZ99_22780, A0A162M3T1)
  (R)-pantoate + NADP(+) = 2-dehydropantoate + NADPH + H(+) [RHEA:16233]

Pathway: (R)-pantothenate biosynthesis (cofactor biosynthesis) in Thermovenabulum gondwanense.
